Pyridoxine 5'-phosphate biosynthesis in Oleiagrimonas citrea

Class: Cofactor biosynthesis. Proteins placed by automatic annotation (unreviewed entries).

Sub-pathway: pyridoxine 5'-phosphate from D-erythrose 4-phosphate
Step 3 of 5: phosphoserine transaminase (EC 2.6.1.52). Genes: serC (HF690_09735, A0A846ZNY9)
  O-phospho-L-serine + 2-oxoglutarate = 3-phosphooxypyruvate + L-glutamate [RHEA:14329]
  4-(phosphooxy)-L-threonine + 2-oxoglutarate = (R)-3-hydroxy-2-oxo-4-phosphooxybutanoate + L-glutamate [RHEA:16573]
Step 4 of 5: 4-hydroxythreonine-4-phosphate dehydrogenase (EC 1.1.1.262). Genes: pdxA (HF690_11270, A0A846ZPP7)
  4-(phosphooxy)-L-threonine + NAD(+) = 3-amino-2-oxopropyl phosphate + CO2 + NADH [RHEA:32275]
Step 5 of 5: pyridoxine 5'-phosphate synthase (EC 2.6.99.2). Genes: pdxJ (HF690_14060, A0A846ZRE7)
  3-amino-2-oxopropyl phosphate + 1-deoxy-D-xylulose 5-phosphate = pyridoxine 5'-phosphate + phosphate + 2 H2O + H(+) [RHEA:15265]
